A KEGG organism pathway
Organism: Akanthomyces muscarius (Eukaryotes > Fungi > Ascomycetes > Sordariomycetes)
Derived from the reference map by orthology, which does not show that the pathway is active here.

[Genes]
- LMH87_011871: hypothetical protein [K01934; EC 6.3.3.2]
- LMH87_011782: hypothetical protein [K00288; EC 1.5.1.5, 3.5.4.9, 6.3.4.3]
- LMH87_004379: hypothetical protein [K25004; EC 1.5.1.53]
- LMH87_006725: hypothetical protein [K25004; EC 1.5.1.53]
- LMH87_008824: uncharacterized protein [K05665; EC 7.6.2.3]

The pathway described above: Folate transport and metabolism - Akanthomyces muscarius
KEGG pathway amus04981
Class: Organismal Systems > Digestive system
